A KEGG organism pathway
Organism: Streptomyces davaonensis (Prokaryotes > Bacteria > Actinomycetota > Streptomyces)
Derived from the reference map by orthology, which does not show that the pathway is active here.

## Reactions
* Tetracycline => Chlortetracycline. Tetracycline + FADH2 + Cl- + Oxygen + H+ <=> Chlortetracycline + FAD + 2 H2O (R11478, EC 1.14.19.49). Catalysed by tetracycline 7-halogenase / FADH2 O2-dependent halogenase: BN159_0503, BN159_0504, BN159_2478, BN159_2479, BN159_2480, BN159_2482, halB (BN159_2483), BN159_2484.
* Malonyl-CoA + Malonamoyl-[acyl-carrier protein] => 18-Carbamoyl-3,5,7,9,11,13,15,17-octaoxooctadecanoyl-[acp]. Malonamoyl-[acyl-carrier protein] + 8 Malonyl-CoA <=> 18-Carbamoyl-3,5,7,9,11,13,15,17-octaoxooctadecanoyl-[acp] + 8 CO2 + 8 CoA (R11516, EC 2.3.1.260). Catalysed by minimal PKS ketosynthase (KS/KS alpha): BN159_2471, tcmK (BN159_2515); minimal PKS chain-length factor (CLF/KS beta): BN159_2470, tcmL (BN159_2514); minimal PKS acyl carrier protein: BN159_2492, BN159_2513.
* 18-Carbamoyl-3,5,7,9,11,13,15,17-octaoxooctadecanoyl-[acp] => C-9 Reduced nonaketamide. 18-Carbamoyl-3,5,7,9,11,13,15,17-octaoxooctadecanoyl-[acp] + NADPH + H+ <=> C-9 Reduced nonaketamide + NADP+ (R06642, EC 1.1.1.-). Catalysed by ketoreductase: BN159_2517, BN159_2469.

## Other genes on the map
* pyr9 (BN159_2477): Conserved protein/domain typically associated with flavoprotein oxygenases, DIM6/NTAB family [K21297; EC 1.5.1.36]

Name of this pathway: Tetracycline biosynthesis - Streptomyces davaonensis
KEGG pathway sdv00253
Class: Metabolism > Metabolism of terpenoids and polyketides

## Modules complete in this genome
* Type II polyketide backbone biosynthesis, acyl-CoA + malonyl-CoA => polyketide (M00778)
